Organism: Entomospira culicis BR151, genome GCF_028748145.1 (Spirochaetota); 3 of 5 orthologous groups of one pathway present.

- DeoD, Purine-nucleoside phosphorylase (COG0813; EC 2.4.2.1): PVA46_RS05970 (WP_167695841.1, 239 aa)
- Apt, Adenine/guanine phosphoribosyltransferases (COG0503; EC 2.4.2.7): PVA46_RS05985 (WP_167695844.1, 179 aa)
- HptA, Hypoxanthine-guanine phosphoribosyltransferase (COG0634; EC 2.4.2.8): PVA46_RS00595 (WP_212603833.1, 176 aa)
Not found in this genome: XapA (COG0005), Hpt1 (COG2236)

Pathway or system: Purine salvage.
